Cell cycle organisation > DNA replication > telomere replication > telomere integrity maintenance complex
Vanilla planifolia, MapMan bin assignment (PLAZA 5.0)

Identifier: 13.2.5.2
Parent bin: Cell cycle organisation > DNA replication > telomere replication
Child terms with annotated genes: Cell cycle organisation > DNA replication > telomere replication > telomere integrity maintenance complex > component TEN1 (1); Cell cycle organisation > DNA replication > telomere replication > telomere integrity maintenance complex > component CTC1 (2)

Cell cycle organisation > DNA replication > telomere replication > telomere integrity maintenance complex > component TEN1 (1):
HPP92_013733

Cell cycle organisation > DNA replication > telomere replication > telomere integrity maintenance complex > component CTC1 (2):
HPP92_010556, HPP92_010557
